EMBL GEMs Flavobacterium gelidilacus DSM 15343: Glycine, serine, alanine, and threonine metabolism
Organism: Flavobacterium gelidilacus DSM 15343
3 reactions and 2 genes.
The model file names no subsystems; reactions are grouped by the subsystem or pathway that their identifiers have in BiGG, VMH, KEGG or MetaCyc, so a group may be only a fragment of its pathway.

1. Glycine C acetyltransferase  irreversible, EC 2.3.1.37
   L-2-Amino-3-oxobutanoate + CoA -> Acetyl-CoA + Glycine  (cytosol)
   Genes: WP_026716651.1

2. L-allo-Threonine Aldolase, EC 4.1.2.5
   L-Allo-threonine -> Acetaldehyde + Glycine  (cytosol)
   Genes: WP_026716462.1

3. Threonine aldolase, EC 4.1.2.5
   L-Threonine -> Acetaldehyde + Glycine  (cytosol)
   Genes: WP_026716462.1

Genes: WP_026716651.1, WP_026716462.1